# Influenza A - Pelecanus crispus (Dalmatian pelican)
KEGG pathway pcri05164
Organism: Pelecanus crispus (Dalmatian pelican) (Eukaryotes > Animals > Birds > other Neoaves)
Genes are placed on KEGG's reference pathway by orthology. The organism may not use every step.
Class: Human Diseases > Infectious disease: viral

Influenza is a contagious respiratory disease caused by influenza virus infection. Influenza A virus is responsible for both annual seasonal epidemics and periodic worldwide pandemics. Novel strains that cause pandemics arise from avian influenza virus by genetic reassortment among influenza viruses and two surface glycoproteins HA and NA form the basis of serologically distinct virus types. The innate immune system recognizes invaded virus through multiple mechanisms. Viral non-structural NS1 protein is a multifunctional virulence factor that interfere IFN-mediated antiviral response. It inhibits IFN production by blocking activation of transcription factors such as NF-kappa B and IRF3. NS1 further inhibits the activation of IFN-induced antiviral genes. PB1-F2 protein is another virulence factor that induce apoptosis of infected cells, which results in life-threatening bronchiolitis.

Interactions and regulation (reference wiring, genes placed by orthology):
* TRIM25 activates RIGI by ubiquitination.
* RIGI activates MAVS.
* MAVS indirectly activates CHUK/IKBKB.
* MAVS activates TRAF3.
* CHUK/IKBKB phosphorylates NFKBIA.
* NFKBIA dissociates from NFKB1.
* NFKB1 induces expression of IL1B, IL12A/IL12B, 104033405 [IL8]/104033411 [IL8]/104033428 [IL8], CCL5 and 104033504 [IFNA].
* DNAJC3 inhibits EIF2AK2.
* EIF2AK2 phosphorylates EIF2S1.
* TLR4 activates TICAM1.
* TICAM1 indirectly activates CHUK/IKBKB.
* TLR7 activates MYD88.
* MYD88 activates IRAK4.
* IRAK4 activates CHUK/IKBKB and CHUK.
* TLR3 activates TICAM1.
* IFIH1 activates MAVS.
* 104033504 [IFNA] activates IFNAR1/IFNAR2.
* IFNAR1/IFNAR2 binds JAK1/TYK2.
* JAK1/TYK2 activates STAT1 by phosphorylation.
* IFNG activates IFNGR1/IFNGR2.
* IFNGR1/IFNGR2 binds JAK1/JAK2.
* JAK1/JAK2 activates STAT1 by phosphorylation.
* TNFSF10 activates 104033452 [TNFRSF10A_B].
* 104033452 [TNFRSF10A_B] activates the complex of FADD + TRADD.
* The complex of FADD + TRADD activates 104032112 [CASP8].
* 104032112 [CASP8] activates BID and CASP3.
* BID activates BAK1.
* BAK1 activates CYCS/104024316 [CYC].
* CYCS/104024316 [CYC] activates CASP9.
* CASP9 activates CASP3.
* 104024129 [CASP1] indirectly activates IL1B and IL18.
* PIK3R3 group (PIK3R3, PIK3R1, PIK3CB, PIK3CA, PIK3CD) activates Phosphatidylinositol-3,4,5-trisphosphate.
* Phosphatidylinositol-3,4,5-trisphosphate activates AKT1/AKT3.
* CIITA induces expression of 104030883 [MHC2]/104036002 [MHC2].
* FASLG activates FAS.
* FAS activates the complex of FADD + TRADD.
* RSAD2 inhibits FDPS.
* APAF1 activates CASP9.
* PRKCA indirectly activates RAF1.
* RAF1 activates MAP2K1/MAP2K2 by phosphorylation.
* MAP2K1/MAP2K2 activates MAPK1 by phosphorylation.

Genes:
* PLG (104028614): plasminogen [K01315; EC 3.4.21.7]
* 104033808: plasminogen-like [K01315; EC 3.4.21.7]
* 104025783: trypsin I-P1-like [K01312; EC 3.4.21.4]
* 104026990: kallikrein-14-like [K01312; EC 3.4.21.4]
* TMPRSS2 (104025189): transmembrane protease serine 2 [K09633; EC 3.4.21.122]
* RNASEL (104038560): 2-5A-dependent ribonuclease [K01165]
* DNAJC3 (104028051): dnaJ homolog subfamily C member 3 [K09523]
* EIF2AK2 (104024784): interferon-induced, double-stranded RNA-activated protein kinase [K16195; EC 2.7.11.1]
* EIF2S1 (104031676): eukaryotic translation initiation factor 2 subunit 1 [K03237]
* TRIM25 (104033672): E3 ubiquitin/ISG15 ligase TRIM25 [K10652; EC 2.3.2.27]
* RIGI (104034427): probable ATP-dependent RNA helicase DDX58 [K12646; EC 5.6.2.6]
* IFIH1 (104024348): interferon-induced helicase C domain-containing protein 1 [K12647; EC 5.6.2.6]
* NLRX1 (104032939): NLR family member X1 [K12653]
* MAVS (104030182): serine/arginine repetitive matrix protein 1-like [K12648]
* CHUK (104039002): inhibitor of nuclear factor kappa-B kinase subunit alpha [K04467; EC 2.7.11.10]
* IKBKB (104024544): inhibitor of nuclear factor kappa-B kinase subunit beta [K07209; EC 2.7.11.10]
* NFKBIA (104025795): NF-kappa-B inhibitor alpha [K04734]
* NFKB1 (104032224): nuclear factor NF-kappa-B p105 subunit [K02580]
* CALCOCO2 (104038413): calcium-binding and coiled-coil domain-containing protein 2 [K21348]
* TLR3 (104033539): toll-like receptor 3 [K05401]
* TICAM1 (104025637): TIR domain-containing adapter molecule 1 [K05842]
* TRAF3 (104028508): TNF receptor-associated factor 3-like [K03174]
* CREBBP (104030549): CREB-binding protein [K04498; EC 2.3.1.48]
* EP300 (104036575): LOW QUALITY PROTEIN: histone acetyltransferase p300-like [K04498; EC 2.3.1.48]
* TLR4 (104030095): LOW QUALITY PROTEIN: toll-like receptor 4 [K10160]
* TLR7 (104026425): toll-like receptor 7 [K05404]
* MYD88 (104026211): myeloid differentiation primary response protein MyD88 [K04729]
* IRAK4 (104024819): interleukin-1 receptor-associated kinase 4 [K04733; EC 2.7.11.1]
* IL1B (104039077): interleukin-1 receptor antagonist protein-like [K04519]
* IL12A (104026598): interleukin-12 subunit alpha [K05406]
* IL12B (104024355): interleukin-12 subunit beta [K05425]
* 104033405: interleukin-8-like [K10030]
* 104033411: interleukin-8-like [K10030]
* 104033428: interleukin-8-like [K10030]
* CCL5 (104034622): C-C motif chemokine 5 [K12499]
* 104033504: interferon epsilon-like [K05414]
* IFNAR1 (104037318): interferon alpha/beta receptor 1 [K05130]
* IFNAR2 (104033371): interferon alpha/beta receptor 2 [K05131]
* JAK1 (104023978): tyrosine-protein kinase JAK1 [K11217; EC 2.7.10.2]
* TYK2 (104028675): LOW QUALITY PROTEIN: non-receptor tyrosine-protein kinase TYK2 [K11219; EC 2.7.10.2]
* STAT1 (104024447): LOW QUALITY PROTEIN: signal transducer and activator of transcription 1-alpha/beta [K11220]
* 104034243: interferon-induced GTP-binding protein Mx-like [K14754]
* ADAR (104032628): double-stranded RNA-specific adenosine deaminase [K12968; EC 3.5.4.37]
* IFNG (104028074): interferon gamma [K04687]
* IFNGR1 (104032523): interferon gamma receptor 1 [K05132]
* IFNGR2 (104030404): interferon gamma receptor 2 [K05133]
* JAK2 (104030110): tyrosine-protein kinase JAK2 [K04447; EC 2.7.10.2]
* CIITA (104037000): LOW QUALITY PROTEIN: MHC class II transactivator [K08060; EC 2.7.11.1]
* 104030883: HLA class II histocompatibility antigen, DM beta chain-like [K06752]
* 104036002: LOW QUALITY PROTEIN: HLA class II histocompatibility antigen, DRB1-4 beta chain-like [K06752]
* NLRP6 (104036072): NACHT, LRR and PYD domains-containing protein 3-like [K12800]
* 104024129: caspase-1-like [K01370; EC 3.4.22.36]
* IL18 (104025896): interleukin-18 [K05482]
* PIK3R3 (104027580): LOW QUALITY PROTEIN: phosphatidylinositol 3-kinase regulatory subunit gamma [K02649]
* PIK3R1 (104038243): phosphatidylinositol 3-kinase regulatory subunit alpha isoform X1 [K02649]
* PIK3CB (104032071): phosphatidylinositol 4,5-bisphosphate 3-kinase catalytic subunit beta isoform [K00922; EC 2.7.1.153]
* PIK3CA (104032835): phosphatidylinositol 4,5-bisphosphate 3-kinase catalytic subunit alpha isoform [K00922; EC 2.7.1.153]
* PIK3CD (104033091): phosphatidylinositol 4,5-bisphosphate 3-kinase catalytic subunit delta isoform [K00922; EC 2.7.1.153]
* AKT1 (104030418): RAC-alpha serine/threonine-protein kinase [K04456; EC 2.7.11.1]
* AKT3 (104032465): RAC-gamma serine/threonine-protein kinase isoform X1 [K04456; EC 2.7.11.1]
* CCND3 (104036009): G1/S-specific cyclin-D3 [K10152]
* TNFSF10 (104030813): LOW QUALITY PROTEIN: tumor necrosis factor ligand superfamily member 10-like [K04721]
* 104033452: tumor necrosis factor receptor superfamily member 10B-like [K04722]
* FASLG (104034680): tumor necrosis factor ligand superfamily member 6 [K04389]
* FAS (104028700): tumor necrosis factor receptor superfamily member 6-like [K04390]
* TNFRSF1A (104024674): tumor necrosis factor receptor superfamily member 1A-like [K03158]
* TRADD (104036761): tumor necrosis factor receptor type 1-associated DEATH domain protein [K03171]
* FADD (104025288): FAS-associated death domain protein [K02373]
* 104032112: caspase-8-like [K04398; EC 3.4.22.61]
* BID (104037043): BH3-interacting domain death agonist [K04726]
* BAK1 (104030708): bcl-2 homologous antagonist/killer [K14021]
* VDAC1 (104036645): voltage-dependent anion-selective channel protein 1 [K05862]
* SLC25A5 (104025953): ADP/ATP translocase 2 [K05863]
* SLC25A4 (104026202): ADP/ATP translocase 1-like [K05863]
* SLC25A6 (104037502): ADP/ATP translocase 3 [K05863]
* 104024316: cytochrome c, somatic [K08738]
* CYCS (104026388): cytochrome c [K08738]
* APAF1 (104036594): apoptotic protease-activating factor 1-like [K02084]
* CASP9 (104033352): caspase-9 [K04399; EC 3.4.22.62]
* CASP3 (104030021): caspase-3 [K02187; EC 3.4.22.56]
* CPSF4 (104031340): cleavage and polyadenylation specificity factor subunit 4 [K14404]
* CPSF4L (104036984): cleavage and polyadenylation specificity factor subunit 4-like [K14404]
* PABPN1L (104025188): embryonic polyadenylate-binding protein 2-B-like [K14396]
* NXT2 (104025046): NTF2-related export protein 2 [K14285]
* RAE1 (104029785): mRNA export factor [K14298]
* NUP98 (104030056): nuclear pore complex protein Nup98-Nup96 [K14297]
* RSAD2 (104039085): radical S-adenosyl methionine domain-containing protein 2 [K15045]
* FDPS (104037074): farnesyl pyrophosphate synthase [K00787; EC 2.5.1.1, 2.5.1.10]
* PRKCA (104033866): protein kinase C alpha type [K02677; EC 2.7.11.13]
* RAF1 (104038505): RAF proto-oncogene serine/threonine-protein kinase [K04366; EC 2.7.11.1]
* MAP2K1 (104025495): dual specificity mitogen-activated protein kinase kinase 1 [K04368; EC 2.7.12.2]
* MAP2K2 (104024608): dual specificity mitogen-activated protein kinase kinase 2 [K04369; EC 2.7.12.2]
* MAPK1 (104038181): mitogen-activated protein kinase 1 [K04371; EC 2.7.11.24]
* ACTG1 (104025725): actin, cytoplasmic 2-like [K05692]
* ACTB (104026204): LOW QUALITY PROTEIN: actin, cytoplasmic 1-like [K05692]
* 104026703: actin, cytoplasmic type 5 isoform X1 [K05692]
* 104030589: ras-related protein Rab-11A-like [K07904]
* RAB11A (104035301): ras-related protein Rab-11A [K07904]
* RAB11B (104036095): ras-related protein Rab-11B isoform X1 [K07905]
* XPO1 (104024406): exportin-1 [K14290]
* KPNA1 (104025038): importin subunit alpha-5 [K23940]
* KPNA2 (104024366): importin subunit alpha-1 [K15043]
* KPNA7 (104028378): importin subunit alpha-5-like [K15043]
* KPNA5 (104024680): importin subunit alpha-6 isoform X1 [K15042]
* KPNA6 (104029565): importin subunit alpha-7 [K15042]
